Polypeptide chain elongation in Limihaloglobus sulfuriphilus

Class: Protein biosynthesis. Proteins placed by automatic annotation (unreviewed entries).

Other members. Genes: efp (SMSP2_01176, A0A1Q2MDU3)
